One subsystem of EMBL GEMs Erwinia amylovora CFBP1430, a genome-scale metabolic model of Erwinia amylovora CFBP1430: 125 reactions and 74 genes.
The model file names no subsystems; reactions are grouped by the subsystem or pathway that their identifiers have in BiGG, VMH, KEGG or MetaCyc, so a group may be only a fragment of its pathway.

- 2',3'-Cyclic UMP + H2O => 3'-UMP + H+ in the periplasm. 2',3'-cyclic-nucleotide phosphodiesterase (UMP) (periplasm) (EC 3.1.4.16), encoded by ACFXQC_RS15025 [WP_004160095_1].
- 3'-UMP + H2O => Phosphate + Uridine in the periplasm. 3'-nucleotidase (UMP) (periplasm) (EC 3.1.3.6), encoded by ACFXQC_RS15025 [WP_004160095_1].
- 2',3'-Cyclic CMP + H2O => 3'-cmp + H+ in the periplasm. 2',3'-cyclic-nucleotide phosphodiesterase (CMP) (periplasm) (EC 3.1.4.16), encoded by ACFXQC_RS15025 [WP_004160095_1].
- 3'-cmp + H2O => Cytidine + Phosphate in the periplasm. 3'-nucleotidase (CMP) (periplasm) (EC 3.1.3.6), encoded by ACFXQC_RS15025 [WP_004160095_1].
- 2',3'-Cyclic AMP + H2O => 3'-AMP + H+ in the periplasm. 2',3'-cyclic-nucleotide phosphodiesterase (AMP) (periplasm) (EC 3.1.4.16), encoded by ACFXQC_RS15025 [WP_004160095_1].
- 3'-AMP + H2O => Adenosine + Phosphate in the periplasm. 3'-nucleotidase (AMP) (periplasm) (EC 3.1.3.6), encoded by ACFXQC_RS15025 [WP_004160095_1].
- 2',3'-Cyclic GMP + H2O => 3'-GMP + H+ in the periplasm. 2',3'-cyclic-nucleotide phosphodiesterase (GMP) (periplasm) (EC 3.1.4.16), encoded by ACFXQC_RS15025 [WP_004160095_1].
- 3'-GMP + H2O => Guanosine + Phosphate in the periplasm. 3'-nucleotidase (GMP) (periplasm) (EC 3.1.3.6), encoded by ACFXQC_RS15025 [WP_004160095_1].
- AMP + ATP <=> 2 ADP in the cytosol. Adenylate kinase (EC 2.7.4.3), encoded by adk [WP_004156392_1].
- AMP + GTP <=> ADP + GDP in the cytosol. Adentylate kinase (GTP) (EC 2.7.4.4), encoded by adk [WP_004156392_1].
- ATP => CAMP + Diphosphate in the cytosol. Adenylate cyclase (EC 4.6.1.1), encoded by ACFXQC_RS16400 [WP_013035762_1].
- CAMP + H2O => AMP + H+ in the cytosol. 3',5'-cyclic-nucleotide phosphodiesterase (EC 3.1.4.53), encoded by cpdA [WP_004155232_1] or ACFXQC_RS15625 [WP_004160380_1] or pdeH [WP_004161049_1].
- ADPribose + H2O => AMP + 2 H+ + Alpha-D-Ribose 5-phosphate in the cytosol. ADPribose diphosphatase (EC 3.6.1.13), encoded by nudF [WP_004155228_1] or nudE [WP_004160701_1].
- AMP + H2O => Adenine + Alpha-D-Ribose 5-phosphate in the cytosol. AMP nucleosidase (EC 3.2.2.4), encoded by WP_004158226.1.
- Adenine + 5-Phospho-alpha-D-ribose 1-diphosphate => AMP + Diphosphate in the cytosol. Adenine phosphoribosyltransferase (EC 2.4.2.8), encoded by apt [WP_004156372_1].
- Adenosine + Phosphate <=> Adenine + Alpha-D-Ribose 1-phosphate in the cytosol. Purine-nucleoside phosphorylase (Adenosine) (EC 2.4.2.1), encoded by deoD [WP_004159824_1].
- Deoxyadenosine + Phosphate <=> 2-Deoxy-D-ribose 1-phosphate + Adenine in the cytosol. Purine-nucleoside phosphorylase (Deoxyadenosine) (EC 2.4.2.1), encoded by deoD [WP_004159824_1].
- Deoxyuridine + Phosphate <=> 2-Deoxy-D-ribose 1-phosphate + Uracil in the cytosol. Deoxyuridine phosphorylase (EC 2.4.2.4), encoded by deoD [WP_004159824_1] or deoA [WP_004159826_1].
- Deoxyguanosine + Phosphate <=> 2-Deoxy-D-ribose 1-phosphate + Guanine in the cytosol. Purine-nucleoside phosphorylase (Deoxyguanosine) (EC 2.4.2.4), encoded by deoD [WP_004159824_1].
- Deoxyinosine + Phosphate <=> 2-Deoxy-D-ribose 1-phosphate + Hypoxanthine in the cytosol. Purine-nucleoside phosphorylase (Deoxyinosine) (EC 2.4.2.4), encoded by deoD [WP_004159824_1].
- Phosphate + Thymidine <=> 2-Deoxy-D-ribose 1-phosphate + Thymine in the cytosol. Thymidine phosphorylase (EC 2.4.2.4), encoded by deoA [WP_004159826_1].
- Hypoxanthine + 5-Phospho-alpha-D-ribose 1-diphosphate => IMP + Diphosphate in the cytosol. Hypoxanthine phosphoribosyltransferase (Hypoxanthine) (EC 2.4.2.8), encoded by gpt [WP_004156107_1] or hpt [WP_004159558_1].
- H2O + IMP => Inosine + Phosphate in the cytosol. 5'-nucleotidase (IMP) (EC 3.1.3.5), encoded by surE [WP_004155835_1] or ushA [WP_004156423_1].
- H2O + Inosine => Hypoxanthine + D-Ribose in the cytosol. Inosine hydrolase (EC 3.2.2.8), encoded by ACFXQC_RS00640 [WP_004161019_1].
- Inosine + Phosphate <=> Hypoxanthine + Alpha-D-Ribose 1-phosphate in the cytosol. Purine-nucleoside phosphorylase (Inosine) (EC 2.4.2.15), encoded by deoD [WP_004159824_1].
- Guanosine + Phosphate <=> Guanine + Alpha-D-Ribose 1-phosphate in the cytosol. Purine-nucleoside phosphorylase (Guanosine) (EC 2.4.2.15), encoded by deoD [WP_004159824_1].
- Guanine + H+ + H2O => Ammonium + Xanthine in the cytosol. Guanine deaminase (EC 3.5.4.3), encoded by guaD [WP_004157516_1].
- Phosphate + Xanthosine <=> Alpha-D-Ribose 1-phosphate + Xanthine in the cytosol. Purine-nucleoside phosphorylase (Xanthosine) (EC 2.4.2.1), encoded by deoD [WP_004159824_1].
- Phosphate + Uridine <=> Alpha-D-Ribose 1-phosphate + Uracil in the cytosol. Pyrimidine-nucleoside phosphorylase (uracil) (EC 2.4.2.3), encoded by udp [WP_004154953_1].
- 5-Phospho-alpha-D-ribose 1-diphosphate + Uracil => Diphosphate + UMP in the cytosol. Uracil phosphoribosyltransferase (EC 2.4.2.9), encoded by upp [WP_004159037_1].
- H2O + UMP => Phosphate + Uridine in the cytosol. 5'-nucleotidase (UMP) (EC 3.1.3.5), encoded by yigB [WP_004154935_1] or surE [WP_004155835_1] or ushA [WP_004156423_1] or yjjG [WP_004159925_1].
- ATP + Uridine => ADP + H+ + UMP in the cytosol. Uridine kinase  ATPUridine (EC 2.7.1.48), encoded by ACFXQC_RS01310 [WP_004160658_1].
- ATP + UMP <=> ADP + UDP in the cytosol. UMP kinase (EC 2.7.4.4), encoded by cmk [WP_004156919_1] or pyrH [WP_004159470_1].
- GTP + Uridine => GDP + H+ + UMP in the cytosol. Uridine kinase (GTP:Uridine) (EC 2.7.1.48), encoded by udk [WP_004158338_1] or ACFXQC_RS01310 [WP_004160658_1].
- H2O + NAD+ + Xanthine => H+ + NADH + Urate in the cytosol. Xanthine dehydrogenase (EC 1.17.1.4), encoded by ACFXQC_RS00750 [WP_004160964_1].
- 5-Phospho-alpha-D-ribose 1-diphosphate + Xanthine => Diphosphate + Xanthosine 5'-phosphate in the cytosol. Xanthine phosphoribosyltransferase (EC 2.4.2.8), encoded by gpt [WP_004156107_1].
- H2O + Xanthosine 5'-phosphate => Phosphate + Xanthosine in the cytosol. 5'-nucleotidase (XMP) (EC 3.1.3.5), encoded by surE [WP_004155835_1] or ushA [WP_004156423_1].
- H2O + Xanthosine => D-Ribose + Xanthine in the cytosol. Xanthosine hydrolase (EC 3.2.2.1), encoded by ACFXQC_RS00640 [WP_004161019_1].
- Guanine + 5-Phospho-alpha-D-ribose 1-diphosphate => GMP + Diphosphate in the cytosol. Guanine phosphoribosyltransferase (EC 2.4.2.8), encoded by gpt [WP_004156107_1] or hpt [WP_004159558_1].
- ATP + GMP <=> ADP + GDP in the cytosol. Guanylate kinase (GMP:ATP) (EC 2.7.4.8), encoded by gmk [WP_013035745_1].
- GMP + H2O => Guanosine + Phosphate in the cytosol. 5'-nucleotidase (GMP) (EC 3.1.3.5), encoded by surE [WP_004155835_1] or ushA [WP_004156423_1].
- ATP + Guanosine => ADP + GMP + H+ in the cytosol. Guanosine kinase (EC 2.7.1.73), encoded by ACFXQC_RS05325 [WP_004156409_1].
- ATP + Inosine => ADP + H+ + IMP in the cytosol. Insosine kinase (EC 2.7.1.73), encoded by ACFXQC_RS05325 [WP_004156409_1].
- 2 ATP + H+ => P1,P4-Bis(5'-adenosyl) tetraphosphate + Diphosphate in the cytosol. Ap4A synthetase (EC 2.7.7), encoded by WP_004165229.1.
- P1,P4-Bis(5'-adenosyl) tetraphosphate + H2O => 2 ADP + 2 H+ in the cytosol. Ap4A hydrolase (EC 3.6.1.41), encoded by apaH [WP_004159755_1].
- ATP + H+ + H2O => ITP + Ammonium in the cytosol. ATP amine hydrolysis (spontaneous) (EC 3.5.4.18), spontaneous (no gene).
- AMP + ITP <=> ADP + IDP in the cytosol. Adentylate kinase (ITP), encoded by adk [WP_004156392_1].
- H2O + ITP => H+ + IDP + Phosphate in the cytosol. Nucleoside-triphosphatase (ITP) (EC 3.6.1.5), encoded by yjjX [WP_004159796_1] or rsgA [WP_004160160_1].
- H2O + ITP => H+ + IMP + Diphosphate in the cytosol. Nucleoside triphosphate pyrophosphorylase (itp) (EC 3.6.1.8), encoded by rdgB [WP_004155454_1].
- Cytosine + H+ + H2O => Ammonium + Uracil in the cytosol. Cytosine deaminase (EC 3.5.4.1), encoded by tadA [WP_004159176_1] or WP_004160678.1 or WP_004160680.1.
- ATP + CMP <=> ADP + CDP in the cytosol. Cytidylate kinase (CMP) (EC 2.7.4.25), encoded by cmk [WP_004156919_1].
- ATP + CDP <=> ADP + CTP in the cytosol. Nucleoside-diphosphate kinase (ATP:CDP) (EC 2.7.4.6), encoded by adk [WP_004156392_1] or ndk [WP_004159115_1].
- CTP + H2O => CDP + H+ + Phosphate in the cytosol. Nucleoside-triphosphatase (CTP) (EC 3.6.1.5), encoded by rsgA [WP_004160160_1].
- CDP + Reduced thioredoxin => DCDP + H2O + Oxidized thioredoxin in the cytosol. Ribonucleoside-diphosphate reductase (CDP) (EC 1.17.4.1), encoded by trxA [WP_004154907_1] or trxC [WP_004159388_1] or (nrdA [WP_004158554_1] and nrdB [WP_004158555_1]) or (WP_004159370.1 and nrdF [WP_004159373_1]) or (trxA [WP_004154907_1] and nrdA [WP_004158554_1] and nrdB [WP_004158555_1]) or (nrdA [WP_004158554_1] and nrdB [WP_004158555_1] and trxC [WP_004159388_1]).
- ATP + DCMP <=> ADP + DCDP in the cytosol. Cytidylate kinase (dCMP) (EC 2.7.4.25), encoded by cmk [WP_004156919_1].
- ATP + DCDP <=> ADP + DCTP in the cytosol. Nucleoside-diphosphate kinase (ATP:dCDP) (EC 2.7.4.6), encoded by adk [WP_004156392_1] or ndk [WP_004159115_1].
- DCTP + H+ + H2O => DUTP + Ammonium in the cytosol. DCTP deaminase (EC 3.5.4.13), encoded by dcd [WP_004158337_1].
- DUTP + H2O => DUMP + H+ + Diphosphate in the cytosol. DUTP diphosphatase (EC 3.6.1.23), encoded by dut [WP_004154794_1].
- DUMP + H2O => Deoxyuridine + Phosphate in the cytosol. 5'-nucleotidase (dUMP) (EC 3.1.3.89), encoded by yigB [WP_004154935_1] or surE [WP_004155835_1] or ushA [WP_004156423_1] or yfbR [WP_004158619_1] or yjjG [WP_004159925_1].
- ATP + Deoxyuridine => ADP + DUMP + H+ in the cytosol. Deoxyuridine kinase (ATP:Deoxyuridine) (EC 2.7.1.21), encoded by tdk [WP_004157792_1].
- DUMP + 5,10-Methylenetetrahydrofolate => 7,8-Dihydrofolate + DTMP in the cytosol. Thymidylate synthase (EC 2.1.1.45), encoded by thyA [WP_004155702_1] or WP_004158254.1.
- ATP + DTMP <=> ADP + DTDP in the cytosol. DTMP kinase (EC 2.7.4.9), encoded by tmk [WP_004157127_1].
- ATP + DTDP <=> ADP + DTTP in the cytosol. Nucleoside-diphosphate kinase (ATP:dTDP) (EC 2.7.4.6), encoded by adk [WP_004156392_1] or ndk [WP_004159115_1].
- DTTP + H2O => DTMP + H+ + Diphosphate in the cytosol. Nucleoside triphosphate pyrophosphorylase (dttp) (EC 3.6.1.19), encoded by WP_004155765.1.
- DTMP + H2O => Phosphate + Thymidine in the cytosol. 5'-nucleotidase (dTMP) (EC 3.1.3.89), encoded by yigB [WP_004154935_1] or surE [WP_004155835_1] or ushA [WP_004156423_1] or yfbR [WP_004158619_1] or yjjG [WP_004159925_1].
- ATP + Thymidine => ADP + DTMP + H+ in the cytosol. Thymidine kinase (ATP:thymidine) (EC 2.7.1.21), encoded by tdk [WP_004157792_1].
- ATP + DUMP <=> ADP + DUDP in the cytosol. Uridylate kinase (dUMP) (EC 2.7.4.9), encoded by pyrH [WP_004159470_1].
- ATP + DUDP <=> ADP + DUTP in the cytosol. Nucleoside-diphosphate kinase (ATP:dUDP) (EC 2.7.4.6), encoded by adk [WP_004156392_1] or ndk [WP_004159115_1].
- DCTP + H2O => DCMP + H+ + Diphosphate in the cytosol. Nucleoside triphosphate pyrophosphorylase (dctp) (EC 3.6.1.65), encoded by WP_004155765.1.
- DCMP + H2O => Deoxycytidine + Phosphate in the cytosol. 5'-nucleotidase (dCMP) (EC 3.1.3.89), encoded by surE [WP_004155835_1] or ushA [WP_004156423_1] or yfbR [WP_004158619_1].
- Deoxycytidine + H+ + H2O => Deoxyuridine + Ammonium in the cytosol. Deoxycytidine deaminase (EC 3.5.4.5), encoded by cdd [WP_004158401_1].
- CDP + Glutaredoxin (reduced) => DCDP + Glutaredoxin (oxidized) + H2O in the cytosol. Ribonucleoside-diphosphate reductase (CDP) (glutaredoxin), encoded by (grxC [WP_004154821_1] and WP_004159370.1 and nrdF [WP_004159373_1]) or (ACFXQC_RS06625 [WP_004156852_1] and WP_004159370.1 and nrdF [WP_004159373_1]) or (grxB [WP_004157058_1] and WP_004159370.1 and nrdF [WP_004159373_1]) or (ACFXQC_RS08415 [WP_004157429_1] and WP_004159370.1 and nrdF [WP_004159373_1]).
- CTP + H2O => CMP + H+ + Diphosphate in the cytosol. Nucleoside triphosphate pyrophosphorylase (ctp) (EC 3.6.1.8), encoded by WP_004155765.1.
- 2 GTP => 2 Diphosphate + Cyclic diguanosine monophosphate in the cytosol. Diguanylate cyclase, encoded by ompR [WP_001157751_1] or ACFXQC_RS07630 [WP_004157187_1] or ACFXQC_RS11165 [WP_004158464_1] or ACFXQC_RS12060 [WP_004158922_1] or ACFXQC_RS12275 [WP_004159025_1] or WP_004159055.1 or ftsQ [WP_004159710_1] or ACFXQC_RS13880 [WP_004159711_1] or arcA [WP_004159791_1] or ACFXQC_RS14550 [WP_004159934_1] or ACFXQC_RS15625 [WP_004160380_1].
- GTP + H+ + H2O => Ammonium + XTP in the cytosol. GTP amine hydrolysis (spontaneous), spontaneous (no gene).
- H2O + XTP => H+ + Diphosphate + Xanthosine 5'-phosphate in the cytosol. Nucleoside triphosphate pyrophosphorylase (xtp) (EC 3.6.1.66), encoded by rdgB [WP_004155454_1].
- H2O + 5-Phosphoguanylyl(3->5)guanosine => 2 GMP + H+ in the cytosol. Linear diguanylate phosphodiesterase, no gene assigned.
- H+ + Malonate semialdehyde + NADPH => 3-Hydroxypropanoate + NADP+ in the cytosol. Malonic semialdehyde reductase (EC 1.1.1.298), encoded by ydfG [WP_004157515_1].
- ATP + GDP <=> ADP + GTP in the cytosol. Nucleoside-diphosphate kinase (ATP:GDP) (EC 2.7.4.6), encoded by adk [WP_004156392_1] or ndk [WP_004159115_1].
- ATP + UDP <=> ADP + UTP in the cytosol. Nucleoside-diphosphate kinase (ATP:UDP) (EC 2.7.4.6), encoded by adk [WP_004156392_1] or ndk [WP_004159115_1].
- H2O + UTP => H+ + Diphosphate + UMP in the cytosol. Nucleoside triphosphate pyrophosphorylase (utp) (EC 3.6.1.8), encoded by WP_004155765.1.
- ATP + H+ + Nicotinate D-ribonucleotide <=> Deamino-NAD+ + Diphosphate in the cytosol. Nicotinate-nucleotide adenylyltransferase (EC 2.7.7.18), encoded by nadD [WP_004156624_1].
- H2O + Xanthosine 5'-phosphate => Phosphate + Xanthosine in the periplasm. 5'-nucleotidase (XMP) (EC 3.1.3.5), encoded by ushA [WP_004156423_1].
- H2O + IMP => Inosine + Phosphate in the periplasm. 5'-nucleotidase (IMP) (EC 3.1.3.5), encoded by ushA [WP_004156423_1].
- DIMP + H2O => Deoxyinosine + Phosphate in the periplasm. 5'-nucleotidase (dIMP) (periplasm), encoded by ushA [WP_004156423_1].
- DUMP + H2O => Deoxyuridine + Phosphate in the periplasm. 5'-nucleotidase (dUMP) (EC 3.1.3.89), encoded by ushA [WP_004156423_1].
- H2O + UMP => Phosphate + Uridine in the periplasm. 5'-nucleotidase (UMP) (EC 3.1.3.5), encoded by ushA [WP_004156423_1].
- DCMP + H2O => Deoxycytidine + Phosphate in the periplasm. 5'-nucleotidase (dCMP) (EC 3.1.3.89), encoded by ushA [WP_004156423_1].
- CMP + H2O => Cytidine + Phosphate in the cytosol. 5'-nucleotidase (CMP) (EC 3.1.3.91), encoded by surE [WP_004155835_1] or ushA [WP_004156423_1].
- Cytidine + H+ + H2O => Ammonium + Uridine in the cytosol. Cytidine deaminase (EC 3.5.4.5), encoded by cdd [WP_004158401_1].
- Cytidine + GTP => CMP + GDP + H+ in the cytosol. Cytidine kinase (GTP) (EC 2.7.1.48), encoded by udk [WP_004158338_1] or ACFXQC_RS01310 [WP_004160658_1].
- CMP + H2O => Cytidine + Phosphate in the periplasm. 5'-nucleotidase (CMP) (EC 3.1.3.91), encoded by ushA [WP_004156423_1].
- DTMP + H2O => Phosphate + Thymidine in the periplasm. 5'-nucleotidase (dTMP) (EC 3.1.3.89), encoded by ushA [WP_004156423_1].
- DAMP + H2O => Deoxyadenosine + Phosphate in the periplasm. 5'-nucleotidase (dAMP) (EC 3.1.3.89), encoded by ushA [WP_004156423_1].
- AMP + H2O => Adenosine + Phosphate in the cytosol. 5'-nucleotidase (AMP) (EC 3.1.3.5), encoded by surE [WP_004155835_1] or ushA [WP_004156423_1].
- Adenosine + H+ + H2O => Inosine + Ammonium in the cytosol. Adenosine deaminase (EC 3.5.4.4), encoded by add [WP_004157490_1].
- Adenosine + ATP => ADP + AMP + H+ in the cytosol. Adenosine kinase (EC 2.7.1.74), encoded by adk [WP_004156392_1].
- AMP + H2O => Adenosine + Phosphate in the periplasm. 5'-nucleotidase (AMP) (EC 3.1.3.5), encoded by ushA [WP_004156423_1].
- DGMP + H2O => Deoxyguanosine + Phosphate in the periplasm. 5'-nucleotidase (dGMP) (EC 3.1.3.89), encoded by ushA [WP_004156423_1].
- GMP + H2O => Guanosine + Phosphate in the periplasm. 5'-nucleotidase (GMP) (EC 3.1.3.5), encoded by ushA [WP_004156423_1].
- GTP + H2O => GDP + H+ + Phosphate in the cytosol. Nucleoside-triphosphatase (GTP) (EC 3.6.5.6), encoded by rsgA [WP_004160160_1].
- GTP + H2O => GDP + H+ + Phosphate in the periplasm. Nucleoside-triphosphatase (GTP) (periplasm) (EC 3.6.5.6), no gene assigned.
- GTP + H2O => GMP + H+ + Diphosphate in the cytosol. Nucleoside triphosphate pyrophosphorylase (gtp) (EC 3.6.1.8), encoded by WP_004155765.1 or mutT [WP_004159680_1].
- ATP + H2O => AMP + H+ + Diphosphate in the cytosol. Nucleoside triphosphate pyrophosphorylase (atp) (EC 3.6.1.8), encoded by WP_004155765.1.
- GTP + H2O => Guanosine + Inorganic triphosphate in the cytosol. Nucleoside triphosphate tripolyhydrolase, encoded by dgt [WP_004159496_1].
- ADP + Reduced thioredoxin => DADP + H2O + Oxidized thioredoxin in the cytosol. Ribonucleoside-diphosphate reductase (ADP) (EC 1.17.4.1), encoded by trxA [WP_004154907_1] or trxC [WP_004159388_1] or (nrdA [WP_004158554_1] and nrdB [WP_004158555_1]) or (trxA [WP_004154907_1] and nrdA [WP_004158554_1] and nrdB [WP_004158555_1]) or (nrdA [WP_004158554_1] and nrdB [WP_004158555_1] and trxC [WP_004159388_1]).
- ATP + DAMP <=> ADP + DADP in the cytosol. Deoxyadenylate kinase (EC 2.7.4.3), encoded by ACFXQC_RS02465 [WP_004155212_1] or adk [WP_004156392_1].
- ATP + DADP <=> ADP + DATP in the cytosol. Nucleoside-diphosphate kinase (ATP:dADP) (EC 2.7.4.6), encoded by adk [WP_004156392_1] or ndk [WP_004159115_1].
- DATP + H+ + H2O => DITP + Ammonium in the cytosol. DATP amine hydrolysis (spontaneous), spontaneous (no gene).
- DITP + H2O => DIMP + H+ + Diphosphate in the cytosol. Nucleoside triphosphate pyrophosphorylase (ditp) (EC 3.6.1.66), encoded by rdgB [WP_004155454_1].
- DIMP + H2O => Deoxyinosine + Phosphate in the cytosol. 5'-nucleotidase (dIMP), encoded by surE [WP_004155835_1] or yfbR [WP_004158619_1].
- DATP + H2O => DAMP + H+ + Diphosphate in the cytosol. Nucleoside triphosphate pyrophosphorylase (datp) (EC 3.6.1.19), encoded by WP_004155765.1 or WP_004164390.1.
- DAMP + H2O => Deoxyadenosine + Phosphate in the cytosol. 5'-nucleotidase (dAMP) (EC 3.1.3.89), encoded by surE [WP_004155835_1] or ushA [WP_004156423_1] or yfbR [WP_004158619_1].
- Deoxyadenosine + H+ + H2O => Deoxyinosine + Ammonium in the cytosol. Deoxyadenosine deaminase (EC 3.5.4.4), encoded by add [WP_004157490_1].
- ADP + Glutaredoxin (reduced) => DADP + Glutaredoxin (oxidized) + H2O in the cytosol. Ribonucleoside-diphosphate reductase (ADP) (glutaredoxin), encoded by (grxC [WP_004154821_1] and WP_004159370.1 and nrdF [WP_004159373_1]) or (ACFXQC_RS06625 [WP_004156852_1] and WP_004159370.1 and nrdF [WP_004159373_1]) or (grxB [WP_004157058_1] and WP_004159370.1 and nrdF [WP_004159373_1]) or (ACFXQC_RS08415 [WP_004157429_1] and WP_004159370.1 and nrdF [WP_004159373_1]).
- GDP + Reduced thioredoxin => DGDP + H2O + Oxidized thioredoxin in the cytosol. Ribonucleoside-diphosphate reductase (GDP) (EC 1.17.4.1), encoded by trxA [WP_004154907_1] or trxC [WP_004159388_1] or (nrdA [WP_004158554_1] and nrdB [WP_004158555_1]) or (trxA [WP_004154907_1] and nrdA [WP_004158554_1] and nrdB [WP_004158555_1]) or (nrdA [WP_004158554_1] and nrdB [WP_004158555_1] and trxC [WP_004159388_1]).
- ATP + DGMP <=> ADP + DGDP in the cytosol. Deoxyguanylate kinase (dGMP:ATP) (EC 2.7.4.8), encoded by gmk [WP_013035745_1].
- ATP + DGDP <=> ADP + DGTP in the cytosol. Nucleoside-diphosphate kinase (ATP:dGDP) (EC 2.7.4.6), encoded by adk [WP_004156392_1] or ndk [WP_004159115_1].
- DGTP + H2O => DGMP + H+ + Diphosphate in the cytosol. Nucleoside triphosphate pyrophosphorylase (dgtp) (EC 3.6.1.19), encoded by WP_004155765.1 or mutT [WP_004159680_1].
- DGMP + H2O => Deoxyguanosine + Phosphate in the cytosol. 5'-nucleotidase (dGMP) (EC 3.1.3.89), encoded by surE [WP_004155835_1] or ushA [WP_004156423_1] or yfbR [WP_004158619_1].
- DGTP + H2O => Deoxyguanosine + Inorganic triphosphate in the cytosol. Nucleoside triphosphate tripolyhydrolase (EC 3.1.5.1), encoded by dgt [WP_004159496_1].
- GDP + Glutaredoxin (reduced) => DGDP + Glutaredoxin (oxidized) + H2O in the cytosol. Ribonucleoside-diphosphate reductase (GDP) (glutaredoxin), encoded by (grxC [WP_004154821_1] and WP_004159370.1 and nrdF [WP_004159373_1]) or (ACFXQC_RS06625 [WP_004156852_1] and WP_004159370.1 and nrdF [WP_004159373_1]) or (grxB [WP_004157058_1] and WP_004159370.1 and nrdF [WP_004159373_1]) or (ACFXQC_RS08415 [WP_004157429_1] and WP_004159370.1 and nrdF [WP_004159373_1]).
- Reduced thioredoxin + UDP => DUDP + H2O + Oxidized thioredoxin in the cytosol. Ribonucleoside-diphosphate reductase (UDP) (EC 1.17.4.1), encoded by trxA [WP_004154907_1] or trxC [WP_004159388_1] or (nrdA [WP_004158554_1] and nrdB [WP_004158555_1]) or (trxA [WP_004154907_1] and nrdA [WP_004158554_1] and nrdB [WP_004158555_1]) or (nrdA [WP_004158554_1] and nrdB [WP_004158555_1] and trxC [WP_004159388_1]).
- Glutaredoxin (reduced) + UDP => DUDP + Glutaredoxin (oxidized) + H2O in the cytosol. Ribonucleoside-diphosphate reductase (UDP) (glutaredoxin), encoded by (grxC [WP_004154821_1] and WP_004159370.1 and nrdF [WP_004159373_1]) or (ACFXQC_RS06625 [WP_004156852_1] and WP_004159370.1 and nrdF [WP_004159373_1]) or (grxB [WP_004157058_1] and WP_004159370.1 and nrdF [WP_004159373_1]) or (ACFXQC_RS08415 [WP_004157429_1] and WP_004159370.1 and nrdF [WP_004159373_1]).
- ATP + Flavodoxin (reduced) - obsolete => DATP + H2O + Flavodoxin (oxidized) - obsolete in the cytosol. Ribonucleoside-triphosphate reductase (ATP) (flavodoxin), no gene assigned.

Genes: ACFXQC_RS15025, add, adk, ACFXQC_RS16400, nudF, nudE, apt, WP_004158226.1, apaH, WP_004165229.1, tadA, WP_004160678.1, WP_004160680.1, cdd, udk, ACFXQC_RS01310, cmk, ACFXQC_RS02465, dcd, gmk, ompR, ACFXQC_RS07630, ACFXQC_RS11165, ACFXQC_RS12060, ACFXQC_RS12275, WP_004159055.1, ftsQ, ACFXQC_RS13880, arcA, ACFXQC_RS14550, ACFXQC_RS15625, tmk, tdk, deoD, deoA, dut, ACFXQC_RS05325, guaD, gpt, hpt, ACFXQC_RS00640, ydfG, ndk, nadD, yigB, surE, ushA, yfbR, yjjG, yjjX, rsgA, WP_004155765.1, mutT, rdgB, WP_004164390.1, dgt, cpdA, pdeH, udp, trxA, trxC, nrdA, nrdB, grxC, WP_004159370.1, nrdF, ACFXQC_RS06625, grxB, ACFXQC_RS08415, thyA, WP_004158254.1, pyrH, upp, ACFXQC_RS00750

Subsystem: Nucleotide Salvage Pathway